Cyanoamino acid metabolism - Flavobacterium nakdongense
KEGG pathway fnd00460
Organism: Flavobacterium nakdongense (Prokaryotes > Bacteria > Bacteroidota > Flavobacterium)
Projected from a reference pathway through KEGG orthologs, so not all of it need apply to this organism.
Only part of this genome's gene assignments is listed here.
Class: Metabolism > Metabolism of other amino acids

Reactions
Dhurrin => (S)-4-Hydroxymandelonitrile. Dhurrin + H2O <=> (S)-4-Hydroxymandelonitrile + beta-D-Glucose (R10035, EC 3.2.1.21). Catalysed by beta-glucosidase: bglX (RF683_03195).
Glycine <=> L-Serine. 5,10-Methylenetetrahydrofolate + Glycine + H2O <=> Tetrahydrofolate + L-Serine (R00945, EC 2.1.2.1). Catalysed by glycine hydroxymethyltransferase: glyA (RF683_05505).
Prunasin => Mandelonitrile. Prunasin + H2O <=> Mandelonitrile + D-Glucose (R02558, EC 3.2.1.21). Catalysed by beta-glucosidase: bglX.
Amygdalin => Prunasin. Prunasin + D-Glucose <=> Amygdalin + H2O (R02985, EC 3.2.1.21). Catalysed by beta-glucosidase: bglX.
Lotaustralin => (2R)-2-Hydroxy-2-methylbutanenitrile. Lotaustralin + H2O <=> (2R)-2-Hydroxy-2-methylbutanenitrile + beta-D-Glucose (R10039, EC 3.2.1.21). Catalysed by beta-glucosidase: bglX.
Linamarin => Acetone cyanohydrin. Linamarin + H2O <=> Acetone cyanohydrin + beta-D-Glucose (R10040, EC 3.2.1.21). Catalysed by beta-glucosidase: bglX.
